Organism: Brassica oleracea
Source: MapMan bin assignment (PLAZA 5.0)

Phospholipase A (1):
BolC4t22210H

13-lipoxygenase (8):
BolC2t08461H, BolC2t09058H, BolC6t38036H, BolC6t38897H, BolC6t38899H, BolC6t38951H, BolC8t49428H, BolC8t51936H

Allene oxidase synthase (1):
BolC2t10388H

Allene oxidase cyclase (5):
BolC7t43997H, BolC9t56054H, BolC8t49228H, BolC9t56052H, BolC7t43996H

Oxophytodienoate export protein (3):
BolC6t39504H, BolC8t49852H, BolC7t42555H

Oxophytodienoate reductase (1):
BolC3t17841H

OPC-8:CoA synthetase (6):
BolC5t30608H BolC5t30610H BolC7t42838H BolC8t49646H BolC8t49647H BolC8t49649H

OPC-8:CoA oxidase (2):
BolC3t14694H, BolC1t02524H

Acyl-CoA thioesterase (3):
BolC3t16188H, BolC2t09816H, BolC5t28825H

MapMan bin: Phytohormone action > jasmonic acid > biosynthesis
Identifier: 11.7.1
Parent bin: Phytohormone action > jasmonic acid
Child terms with annotated genes: Phytohormone action > jasmonic acid > biosynthesis > phospholipase A (DAD1) (1); Phytohormone action > jasmonic acid > biosynthesis > 13-lipoxygenase (LOX) (8); Phytohormone action > jasmonic acid > biosynthesis > allene oxidase synthase (AOS) (1); Phytohormone action > jasmonic acid > biosynthesis > allene oxidase cyclase (AOC) (5); Phytohormone action > jasmonic acid > biosynthesis > oxophytodienoate export protein (JASSY) (3); Phytohormone action > jasmonic acid > biosynthesis > oxophytodienoate reductase (OPR3) (1); Phytohormone action > jasmonic acid > biosynthesis > OPC-8:CoA synthetase (ACS) (6); Phytohormone action > jasmonic acid > biosynthesis > OPC-8:CoA oxidase (ACX1) (2); Phytohormone action > jasmonic acid > biosynthesis > acyl-CoA thioesterase (ACH) (3)
